menaquinol-12 biosynthesis in Hypericibacter adhaerens
Subsystem of Hypericibacter-adhaerens (paromita98/RECONSTRUCTION-OF-GENOME-SCALE-METABOLIC-MODEL), a genome-scale metabolic model of Hypericibacter adhaerens. It holds 3 reactions and 1 gene.

reaction | equation | compartment | EC | gene rule | PMID
rxn04674 | S-Adenosyl-L-methionine + Demethylphylloquinone => H+ + S-Adenosyl-homocysteine + Vitamin K1 | cytosol | 2.1.1.163 | NZ_CP042582_1_5861516_5860770 | -
S-adenosylmethione:2-demthylmenaquinole methyltransferase (menaquinone 8) | S-Adenosyl-L-methionine + 2-Demethylmenaquinol 8 => H+ + S-Adenosyl-homocysteine + Menaquinol 8 | cytosol | 2.1.1.163 | NZ_CP042582_1_5861516_5860770 | -
RXN-9220 | S-Adenosyl-L-methionine + 2-[(2E,6E,10E,14E,18E)-3,7,11,15,19,23-hexamethyltetracosa-2,6,10,14,18,22-hexaen-1-yl]naphthalene-1,4-diol => H+ + S-Adenosyl-homocysteine + Menaquinol6 | cytosol | 2.1.1.163 | NZ_CP042582_1_5861516_5860770 | -